Organism: Duganella phyllosphaerae. Proteins placed by automatic annotation (unreviewed entries).

Sub-pathway: L-glutamate from L-proline
Step 2 of 2: L-glutamate gamma-semialdehyde dehydrogenase (EC 1.2.1.88); proline dehydrogenase (EC 1.5.5.2). Genes: putA (DUPY_34750, A0A1E7WGQ1)
  L-glutamate 5-semialdehyde + NAD(+) + H2O = L-glutamate + NADH + 2 H(+) [RHEA:30235]
  L-proline + a quinone = (S)-1-pyrroline-5-carboxylate + a quinol + H(+) [RHEA:23784]

Pathway: L-proline degradation into L-glutamate (amino-acid degradation) in Duganella phyllosphaerae.
